Organism: Kribbella antiqua. Proteins placed by automatic annotation (unreviewed entries).

Member: glycine hydroxymethyltransferase (EC 2.1.2.1). Genes: glyA (EV646_101434, A0A4R2IZW6)
  (6R)-5,10-methylene-5,6,7,8-tetrahydrofolate + glycine + H2O = (6S)-5,6,7,8-tetrahydrofolate + L-serine [RHEA:15481]
Member: methylenetetrahydrofolate reductase (NADH) (EC 1.5.1.54); methylenetetrahydrofolate reductase [NAD(P)H] (EC 1.5.1.20). Genes: EV646_103381 (A0A4R2IV14), EV646_101927 (A0A4R2J143)
  (6S)-5-methyl-5,6,7,8-tetrahydrofolate + NAD(+) = (6R)-5,10-methylene-5,6,7,8-tetrahydrofolate + NADH + H(+) [RHEA:19821]
Member: methenyltetrahydrofolate cyclohydrolase (EC 3.5.4.9); methylenetetrahydrofolate dehydrogenase (NADP(+)) (EC 1.5.1.5). Genes: folD (EV646_11190, A0A4R2IJA6), folD (EV646_102158, A0A4R2IZV9)
  (6R)-5,10-methenyltetrahydrofolate + H2O = (6R)-10-formyltetrahydrofolate + H(+) [RHEA:23700]
  (6R)-5,10-methylene-5,6,7,8-tetrahydrofolate + NADP(+) = (6R)-5,10-methenyltetrahydrofolate + NADPH [RHEA:22812]

Pathway: tetrahydrofolate interconversion (one-carbon metabolism) in Kribbella antiqua.
